Lipoprotein biosynthesis (diacylglyceryl transfer) in Bradyrhizobium lablabi

Class: Protein modification. Proteins placed by automatic annotation (unreviewed entries).

Member: phosphatidylglycerol--prolipoprotein diacylglyceryl transferase (EC 2.5.1.145). Genes: lgt (CQ14_33945, A0A0R3NAR5), lgt (SAMN05444159_5329, A0A1M6YTG0)
  L-cysteinyl-[prolipoprotein] + a 1,2-diacyl-sn-glycero-3-phospho-(1'-sn-glycerol) = an S-1,2-diacyl-sn-glyceryl-L-cysteinyl-[prolipoprotein] + sn-glycerol 1-phosphate + H(+) [RHEA:56712]
